EMBL GEMs Vibrio vulnificus CECT 4999: Glutamate metabolism
Organism: Vibrio vulnificus CECT 4999
5 reactions and 9 genes.
The model file names no subsystems; reactions are grouped by the subsystem or pathway that their identifiers have in BiGG, VMH, KEGG or MetaCyc, so a group may be only a fragment of its pathway.

reaction | equation | compartment | EC | gene rule | PMID
Glutaminase | L-Glutamine + H2O -> L-Glutamate + Ammonium | periplasm | 6.3.5.5 | WP_017428836.1 | -
Glutamine synthetase | ATP + L-Glutamate + Ammonium -> ADP + L-Glutamine + H+ + Phosphate | cytosol | 6.3.1.2 | WP_017420511.1 | -
Glutaminase | L-Glutamine + H2O -> L-Glutamate + Ammonium | cytosol | 6.3.5.5 | WP_038941484.1 or WP_038969261.1 | -
Glutamate dehydrogenase  NAD | L-Glutamate + H2O + Nicotinamide adenine dinucleotide -> 2-Oxoglutarate + H+ + Nicotinamide adenine dinucleotide - reduced + Ammonium | cytosol | 1.4.1.4 | WP_039448593.1 | -
Glutamate synthase (NADPH) | 2-Oxoglutarate + L-Glutamine + H+ + Nicotinamide adenine dinucleotide phosphate - reduced -> 2 L-Glutamate + Nicotinamide adenine dinucleotide phosphate | cytosol | 1.4.1.13 | (WP_017421320.1 and WP_039468277.1) or (WP_039447993.1 and WP_039447995.1) | -

Genes: WP_017420511.1, WP_039448593.1, WP_038941484.1, WP_038969261.1, WP_017428836.1, WP_017421320.1, WP_039468277.1, WP_039447993.1, WP_039447995.1